Organism: Mus musculus
Source: Rat Genome Database disease ontology annotations
Evidence codes: ISO sequence orthology

Genes annotated directly (3):
- Apoe (apolipoprotein E): ISO PMID:9740234
- Il31ra (interleukin 31 receptor A): ISO from CTD
- Osmr (oncostatin M receptor): ISO from CTD

Further genes annotated to more specific terms (2):
Gpnmb Gsn

Disease: primary cutaneous amyloidosis
An amyloidosis characterized by pruritus, skin scratching and by deposits of amyloid in the dermis.
Identifier: DOID:0050639
Synonyms: Amyloidosis IX; familial cutaneous lichen amyloidosis; familial lichen amyloidosis; familial primary localized cutaneous amyloidosis; PCA; primary localized cutaneous amyloidosis
Parent terms: is a Familial Amyloidosis; is a Genetic Skin Diseases
Child terms with annotated genes: Finnish type amyloidosis (1); primary localized cutaneous amyloidosis 1 (1); primary localized cutaneous amyloidosis 2 (1); primary localized cutaneous amyloidosis 3 (1)
